Pathway: Glycerophospholipid metabolism - Atlantibacter subterraneus
KEGG pathway asub00564
Organism: Atlantibacter subterraneus (Prokaryotes > Bacteria > Enterobacteria > Atlantibacter)
The steps and any description are KEGG's general ones. This genome's genes are matched to them by orthology.
Class: Metabolism > Lipid metabolism

## Phosphatidylethanolamine (PE) biosynthesis, PA => PS => PE (module M00093, complete in this genome)
Step 1: Phosphatidate => CDP-diacylglycerol. CTP + Phosphatidate <=> Diphosphate + CDP-diacylglycerol (R01799, EC 2.7.7.41). Catalysed by phosphatidate cytidylyltransferase: cdsA (NLZ15_17945).
Step 2: CDP-diacylglycerol => Phosphatidylserine. CDP-diacylglycerol + L-Serine <=> CMP + Phosphatidylserine (R01800, EC 2.7.8.8). Catalysed by CDP-diacylglycerol---serine O-phosphatidyltransferase: pssA (NLZ15_05480).
Step 3: Phosphatidylserine => Phosphatidylethanolamine. Phosphatidylserine <=> Phosphatidylethanolamine + CO2 (R02055, EC 4.1.1.65). Catalysed by phosphatidylserine decarboxylase: asd (NLZ15_20090).

## Further reactions
1,2-Diacyl-sn-glycerol => Phosphatidate. ATP + 1,2-Diacyl-sn-glycerol <=> ADP + Phosphatidate (R02240, EC 2.7.1.107). Catalysed by diacylglycerol kinase (ATP): NLZ15_20635.
Phosphatidylcholine => 1-Acyl-sn-glycero-3-phosphocholine. Phosphatidylcholine + H2O <=> 1-Acyl-sn-glycero-3-phosphocholine + Fatty acid (R01315, EC 3.1.1.4). Catalysed by phospholipase A1/A2: pldA (NLZ15_21160).
Phosphatidylcholine => 2-Acyl-sn-glycero-3-phosphocholine. Phosphatidylcholine + H2O <=> 2-Acyl-sn-glycero-3-phosphocholine + Fatty acid (R01316, EC 3.1.1.32). Catalysed by phospholipase A1/A2: pldA.
sn-Glycero-3-phosphocholine => sn-Glycerol 3-phosphate + Choline. sn-Glycero-3-phosphocholine + H2O <=> Choline + sn-Glycerol 3-phosphate (R01030, EC 3.1.4.46). Catalysed by glycerophosphoryl diester phosphodiesterase: ugpQ (NLZ15_01345).
sn-Glycerol 3-phosphate <=> Glycerone phosphate. sn-Glycerol 3-phosphate + NAD+ <=> Glycerone phosphate + NADH + H+ (R00842, EC 1.1.1.94). Catalysed by glycerol-3-phosphate dehydrogenase (NAD(P)+): gpsA (NLZ15_21705).
1-Acyl-sn-glycerol 3-phosphate => Phosphatidate. Phosphatidate + CoA <=> 1-Acyl-sn-glycerol 3-phosphate + Acyl-CoA (R02241, EC 2.3.1.51). Catalysed by 1-acyl-sn-glycerol-3-phosphate acyltransferase: NLZ15_18590.
sn-Glycerol 3-phosphate <=> Glycerone phosphate. sn-Glycerol 3-phosphate + NADP+ <=> Glycerone phosphate + NADPH + H+ (R00844, EC 1.1.1.94). Catalysed by glycerol-3-phosphate dehydrogenase (NAD(P)+): gpsA.
sn-Glycerol 3-phosphate <=> Glycerone phosphate. sn-Glycerol 3-phosphate + FAD <=> Glycerone phosphate + FADH2 (R00848, EC 1.1.5.3). Catalysed by glycerol-3-phosphate dehydrogenase: glpD (NLZ15_01425), NLZ15_05975, glpA (NLZ15_15200); glycerol-3-phosphate dehydrogenase subunit B: glpB (NLZ15_15205); glycerol-3-phosphate dehydrogenase subunit C: glpC (NLZ15_15210).
sn-Glycerol 3-phosphate => 1-Acyl-sn-glycerol 3-phosphate. sn-Glycerol 3-phosphate + Acyl-CoA <=> 1-Acyl-sn-glycerol 3-phosphate + CoA (R00851, EC 2.3.1.15). Catalysed by glycerol-3-phosphate O-acyltransferase: plsB (NLZ15_20640).
sn-Glycerol 3-phosphate => 1-Acyl-sn-glycerol 3-phosphate. Acyl phosphate + sn-Glycerol 3-phosphate <=> 1-Acyl-sn-glycerol 3-phosphate + Orthophosphate (R12241, EC 2.3.1.275). Catalysed by acyl phosphate:glycerol-3-phosphate acyltransferase: plsY (NLZ15_18725).
Phosphatidylserine => 2-Acyl-sn-glycero-3-phosphoserine. Phosphatidylserine + H2O <=> 2-Acyl-sn-glycero-3-phosphoserine + Fatty acid (R04034, EC 3.1.1.32). Catalysed by phospholipase A1/A2: pldA.
Ethanolamine <=> Acetaldehyde. Ethanolamine <=> Acetaldehyde + Ammonia (R00749, EC 4.3.1.7). Catalysed by ethanolamine ammonia-lyase large subunit: NLZ15_13305; ethanolamine ammonia-lyase small subunit: eutC (NLZ15_13310).
Phosphatidylethanolamine => 1-Acyl-sn-glycero-3-phosphoethanolamine. Phosphatidylethanolamine + H2O <=> 1-Acyl-sn-glycero-3-phosphoethanolamine + Fatty acid (R02053, EC 3.1.1.4). Catalysed by phospholipase A1/A2: pldA.
sn-Glycero-3-phosphoethanolamine => Ethanolamine + sn-Glycerol 3-phosphate. sn-Glycero-3-phosphoethanolamine + H2O <=> Ethanolamine + sn-Glycerol 3-phosphate (R01470, EC 3.1.4.46). Catalysed by glycerophosphoryl diester phosphodiesterase: ugpQ.
Phosphatidylethanolamine => 2-Acyl-sn-glycero-3-phosphoethanolamine. Phosphatidylethanolamine + H2O <=> 2-Acyl-sn-glycero-3-phosphoethanolamine + Fatty acid (R02054, EC 3.1.1.32). Catalysed by phospholipase A1/A2: pldA.
2-Acyl-sn-glycero-3-phosphoethanolamine => Phosphatidylethanolamine. Acyl-[acyl-carrier protein] + 2-Acyl-sn-glycero-3-phosphoethanolamine <=> Acyl-carrier protein + Phosphatidylethanolamine (R04864, EC 2.3.1.40). Catalysed by acyl-[acyl-carrier-protein]-phospholipid O-acyltransferase / long-chain-fatty-acid--[acyl-carrier-protein] ligase: aas (NLZ15_03990).
CDP-diacylglycerol => Phosphatidate. CDP-diacylglycerol + H2O <=> CMP + Phosphatidate (R01797, EC 3.6.1.26). Catalysed by CDP-diacylglycerol pyrophosphatase: NLZ15_21660.
CDP-diacylglycerol => Phosphatidylglycerophosphate. CDP-diacylglycerol + sn-Glycerol 3-phosphate <=> CMP + Phosphatidylglycerophosphate (R01801, EC 2.7.8.5). Catalysed by CDP-diacylglycerol---glycerol-3-phosphate 3-phosphatidyltransferase: pgsA (NLZ15_13355).
Phosphatidylglycerophosphate => Phosphatidylglycerol. Phosphatidylglycerophosphate + H2O <=> Phosphatidylglycerol + Orthophosphate (R02029, EC 3.1.3.27). Catalysed by phosphatidylglycerophosphatase B: pgpB (NLZ15_09715); phosphatidylglycerophosphatase C: yfhb (NLZ15_05605).

## Other genes on the map
pldB (NLZ15_21140): lysophospholipase L2 [K01048; EC 3.1.1.5]

## Compounds on the reference map, across all species
Acyl-CoA; L-Serine; Acetaldehyde; sn-Glycerol 3-phosphate; Glycerone phosphate; Choline; Phosphatidylcholine; Ethanolamine; CDP-diacylglycerol; CDP-choline; Phosphatidylglycerol; Ethanolamine phosphate; Phosphatidylethanolamine; Phosphatidate; CDP-glycerol; CDP-ethanolamine; Choline phosphate; sn-Glycerol 1-phosphate; 1,2-Diacyl-sn-glycerol; sn-Glycero-3-phosphocholine; 1-Acyl-sn-glycerol 3-phosphate; 1-Phosphatidyl-D-myo-inositol; N-Methylethanolamine phosphate; sn-Glycero-3-phosphoethanolamine; Phosphatidyl-N-methylethanolamine; Acetylcholine; Phosphatidylserine; Acylglycerone phosphate; 1-Acylglycerophosphoinositol; L-Serine-phosphoethanolamine; Phosphatidylglycerophosphate; 2-Acyl-sn-glycerol 3-phosphate; 1-Acyl-sn-glycero-3-phosphocholine; 2-Acyl-sn-glycero-3-phosphocholine; Phosphatidyl-N-dimethylethanolamine; 1-Acyl-sn-glycero-3-phosphoethanolamine; 3-(O-Geranylgeranyl)-sn-glycerol 1-phosphate; 2,3-Bis-(O-geranylgeranyl)-sn-glycerol 1-phosphate; 2-Acyl-sn-glycero-3-phosphoethanolamine; 2-Acyl-sn-glycero-3-phosphoserine; Aminoacyl-phosphatidylglycerol; Cardiolipin; Triethanolamine; Diethanolamine; Phosphodimethylethanolamine; CDP-2,3-bis-(O-geranylgeranyl)-sn-glycerol; 1-Acyl-sn-glycero-3-phosphoserine; 1-Acyl-sn-glycero-3-phosphoglycerol; Monolysocardiolipin; Diacylglycerylhomoserine; Diacylglyceryl-N,N,N-trimethylhomoserine; 2,3-Bis-(O-geranylgeranyl)-sn-glycero-1-phospho-L-serine; 2,3-Bis-(O-phytanyl)-sn-glycerol 1-phosphate; Heptaprenylglyceryl phosphate; Heptaprenylglycerol; Diacetylheptaprenylglycerol

## Modules complete in this genome
Phosphatidylethanolamine (PE) biosynthesis, PA => PS => PE (M00093)

## Related pathways
Glycolysis / Gluconeogenesis; Glycine, serine and threonine metabolism; Glycerolipid metabolism; Inositol phosphate metabolism; Ether lipid metabolism; Pyruvate metabolism
